Tricarboxylic acid cycle in Methylophaga nitratireducenticrescens

Class: Carbohydrate metabolism. Proteins placed by automatic annotation (unreviewed entries).

Sub-pathway: (S)-malate from fumarate
Step 1 of 1: fumarate hydratase (EC 4.2.1.2). Genes: fumC (Q7A_1755, I1XJK8)
  (S)-malate = fumarate + H2O [RHEA:12460]

Sub-pathway: oxaloacetate from (S)-malate (quinone route)
Step 1 of 1: malate dehydrogenase (quinone) (EC 1.1.5.4). Genes: Q7A_2228 (I1XKW9)
  (S)-malate + a quinone = a quinol + oxaloacetate [RHEA:46012]

Sub-pathway: isocitrate from oxaloacetate
Step 1 of 2: citrate synthase (unknown stereospecificity) (EC 2.3.3.16); citrate (Si)-synthase (EC 2.3.3.1). Genes: Q7A_2823 (I1XMI6)
  oxaloacetate + acetyl-CoA + H2O = citrate + CoA + H(+) [RHEA:16845]
Step 2 of 2: aconitate hydratase (EC 4.2.1.3); 2-methylisocitrate dehydratase (EC 4.2.1.99). Genes: Q7A_2075 (I1XKH0)
  citrate = D-threo-isocitrate [RHEA:10336]
  (2S,3R)-3-hydroxybutane-1,2,3-tricarboxylate = 2-methyl-cis-aconitate + H2O [RHEA:17941]

Sub-pathway: succinate from succinyl-CoA (ligase route)
Step 1 of 1: succinate--CoA ligase (ADP-forming) (EC 6.2.1.5); succinate--CoA ligase (GDP-forming) (EC 6.2.1.4). Genes: sucC (Q7A_1351, I1XIG2), sucD (Q7A_1352, I1XIG3)
  succinate + ATP + CoA = succinyl-CoA + ADP + phosphate [RHEA:17661]
  GTP + succinate + CoA = succinyl-CoA + GDP + phosphate [RHEA:22120]
